Prephenate biosynthesis in Telluria aromaticivorans

Class: Metabolic intermediate biosynthesis. Proteins placed by automatic annotation (unreviewed entries).

Sub-pathway: prephenate from chorismate
Step 1 of 1: chorismate mutase (EC 5.4.99.5); prephenate dehydratase (EC 4.2.1.51). Genes: pheA (HGB41_16160, A0A7Y2K0Q5)
  chorismate = prephenate [RHEA:13897]
  prephenate + H(+) = 3-phenylpyruvate + CO2 + H2O [RHEA:21648]
